Organism: Utricularia gibba
Source: MapMan bin assignment (PLAZA 5.0)

Adenylate kinase (6):
unitig_27.g25370, unitig_747.g21329, unitig_0.g1945, unitig_26.g9919, unitig_744.g24670, unitig_62.g23479

Guanylate kinase (1):
unitig_8.g3082

MapMan bin: Nucleotide metabolism > purines > phosphotransfers
Identifier: 6.1.4
Parent bin: Nucleotide metabolism > purines
Child terms with annotated genes: Nucleotide metabolism > purines > phosphotransfers > adenylate kinase (6); Nucleotide metabolism > purines > phosphotransfers > guanylate kinase (1)
